Steroid biosynthesis in Brachypodium distachyon
Subsystem of Path2Models BMID000000141856, a genome-scale metabolic model of Brachypodium distachyon. It holds 38 reactions and 26 genes.
The model assigns no subsystems; reactions are grouped by the KEGG pathway of their KEGG reaction, so a group may be only a fragment of its pathway. Arrows are two-way because the pipeline did not curate directions.

reaction | equation | compartment | EC | gene rule | PMID
R07486 | 2 H(+) + 5-dehydroavenasterol <=> avenasterol | intracellular | 1.14.21.6, 1.3.3.- | LOC100823877 | -
R07485 | (Z)-24-ethylidenelophenol <=> avenasterol | intracellular | 1.14.13.72 | LOC100835573 | -
delta8,24-Cholestadien-3beta-ol delta7-delta8-isomerase | 5alpha-cholesta-7,24-dien-3beta-ol <=> zymosterol | intracellular | 1.1.1.53, 5.3.3.1, 5.3.3.5 | LOC100828892 | -
R07498 | H(+) + zymosterol + NADPH <=> 5alpha-cholest-8-en-3beta-ol + NADP(+) | intracellular | 1.3.1.72 | LOC100827186 or LOC100833467 | -
Cholesterol:NADP+ delta7-oxidoreductase | H(+) + NADPH + cholesta-5,7-dien-3beta-ol <=> cholesterol + NADP(+) | intracellular | 1.3.1.21 | LOC100831660 | -
Cholesterol:NAD+ delta7-oxidoreductase | H(+) + NADH(2-) + cholesta-5,7-dien-3beta-ol <=> cholesterol + NAD(+) | intracellular | 1.3.1.21 | LOC100831660 | -
cholesterol:NADP+ Delta24-oxidoreductase | H(+) + NADPH + desmosterol <=> cholesterol + NADP(+) | intracellular | 1.3.1.72 | LOC100827186 or LOC100833467 | -
cholesterol ester acylhydrolase | H2O + cholesterol ester <=> cholesterol + fatty acid anion | intracellular | 3.1.1.13 | LOC100825185 or LOC100830722 | -
5alpha-cholest-7-en-3beta-ol, NADPH:oxygen 5-oxidoreductase | 2 H2O + NADP(+) + cholesta-5,7-dien-3beta-ol <=> H(+) + dioxygen + NADPH + 5alpha-cholest-7-en-3beta-ol | intracellular | 1.14.21.6, 1.3.3.2 | LOC100823877 | -
5alpha-cholest-7-en-3beta-ol, NADH:oxygen 5-oxidoreductase | 2 H2O + cholesta-5,7-dien-3beta-ol + NAD(+) <=> H(+) + NADH(2-) + dioxygen + 5alpha-cholest-7-en-3beta-ol | intracellular | 1.14.21.6 | LOC100823877 | -
5alpha-Cholest-7-en-3beta-ol delta7-delta8-isomerase | 5alpha-cholest-8-en-3beta-ol <=> 5alpha-cholest-7-en-3beta-ol | intracellular | 5.3.3.5 | LOC100828892 | -
lanosterol D24-reductase | H(+) + NADPH + 5alpha-cholesta-7,24-dien-3beta-ol <=> NADP(+) + 5alpha-cholest-7-en-3beta-ol | intracellular | 1.3.1.72 | LOC100827186 or LOC100833467 | -
5alpha-cholest-7-en-3beta-ol, NAD(P)H:oxygen 5-oxidoreductase | H(+) + ergosta-5,7,24(28)-trien-3beta-ol + NADPH <=> NADP(+) + episterol | intracellular | 1.14.21.6 | LOC100823877 | -
R07491 | episterol <=> ergosta-5,7,24(28)-trien-3beta-ol | intracellular | 1.14.21.6 | LOC100823877 | -
R07492 | ergosta-5,7,24(28)-trien-3beta-ol <=> 24-methylenecholesterol | intracellular | 1.3.1.21 | LOC100831660 | -
R07493 | H(+) + 24-methylenecholesterol + NADPH <=> campesterol + NADP(+) | intracellular | 1.3.1.72 | LOC100827186 or LOC100833467 | -
R07507 | H(+) + NADPH + 7-dehydrodesmosterol <=> NADP(+) + cholesta-5,7-dien-3beta-ol | intracellular | 1.3.1.72 | LOC100827186 or LOC100833467 | -
R07499 | H(+) + NADPH + 14-demethyllanosterol <=> NADP(+) + 4,4-dimethyl-5α-cholesta-8-en-3-β-ol | intracellular | 1.3.1.72 | LOC100827186 or LOC100833467 | -
R07488 | H(+) + isofucosterol + NADPH <=> sitosterol + NADP(+) | intracellular | 1.3.1.70, 1.3.1.72 | LOC100827186 or LOC100833467 | -
R07489 | sitosterol <=> phytosterol | intracellular | - | LOC100827562 | -
sterol,NADPH:oxygen oxidoreductase (14-methyl cleaving) | 4 H2O + formate + 3 NADP(+) + 4α-methyl-5α-ergosta-8,14,24(28)-trien-3β-ol <=> 2 H(+) + obtusifoliol + 3 dioxygen + 3 NADPH | intracellular | 1.14.13.70 | LOC100830263 or LOC100832594 or LOC100844089 or LOC100845001 | -
Cycloeucalenol lyase (cyclopropane-decyclizing) | cycloeucalenol <=> obtusifoliol | intracellular | 5.5.1.9 | LOC100834141 | -
Lanosterol,NADPH:oxygen oxidoreductase (14-methyl cleaving) | 2 H(+) + 3 dioxygen + lanosterol + 3 NADPH <=> 4,4-dimethyl-5alpha-cholesta-8,14,24-trien-3beta-ol + 4 H2O + formate + 3 NADP(+) | intracellular | 1.14.13.70 | LOC100830263 or LOC100832594 or LOC100844089 or LOC100845001 | -
4,4-dimethyl-5a-cholesta-8,24-dien-3b-ol:NADP+ D14-oxidoreductase | H(+) + 4,4-dimethyl-5alpha-cholesta-8,14,24-trien-3beta-ol + NADPH <=> NADP(+) + 14-demethyllanosterol | intracellular | 1.3.1.70 | LOC100825049 | -
R07483 | H(+) + NADPH + 4α-methyl-5α-ergosta-8,14,24(28)-trien-3β-ol <=> NADP(+) + 4α-methyl-5α-ergosta-8,24-dien-3β-ol | intracellular | 1.3.1.70 | LOC100825049 | -
R07484 | 24-methylidenelophenol <=> 4α-methyl-5α-ergosta-8,24-dien-3β-ol | intracellular | 5.3.3.5 | LOC100828892 | -
R07494 | CO(2) + 3-dehydro-4-methylzymosterol + NADPH <=> 4α-carboxy-4β-methyl-5α-cholesta-8,24-dien-3β-ol + NADP(+) | intracellular | 1.1.1.170 | LOC100838723 or LOC100841751 | -
lanosterol delta24-reductase | H(+) + lanosterol + NADPH <=> 24,25-dihydrolanosterol + NADP(+) | intracellular | 1.3.1.72 | LOC100827186 or LOC100833467 | -
presqualene-diphosphate diphosphate-lyase (reducing, squalene-forming) | H(+) + presqualene diphosphate + NADPH <=> diphosphate(3-) + squalene + NADP(+) | intracellular | 1.3.1.-, 1.3.1.96, 2.5.1.21 | LOC100825967 or LOC100831520 | -
squalene,NADPH:oxygen oxidoreductase (2,3-epoxidizing) | H(+) + squalene + dioxygen + NADPH <=> (S)-2,3-epoxysqualene + H2O + NADP(+) | intracellular | 1.14.13.132, 1.14.99.7 | LOC100839945 | -
(S)-2,3-Epoxysqualene mutase (cyclizing, cycloartenol-forming) | (S)-2,3-epoxysqualene <=> cycloartenol | intracellular | 5.4.99.8 | LOC100824616 | -
R07481 | H(+) + S-adenosyl-L-homocysteine + 24-methylenecycloartanol <=> cycloartenol + S-adenosyl-L-methionine | intracellular | 2.1.1.41 | LOC100826864 or LOC100834229 | -
S-adenosyl-L-methionine:24-methylenelophenol C-methyltransferase | H(+) + S-adenosyl-L-homocysteine + (Z)-24-ethylidenelophenol <=> S-adenosyl-L-methionine + 24-methylidenelophenol | intracellular | 2.1.1.143 | LOC100845021 | -
R07490 | episterol <=> 24-methylidenelophenol | intracellular | 1.14.13.72 | LOC100835573 | -
S-Adenosyl-L-methionine:zymosterol C-methyltransferase | H(+) + fecosterol + S-adenosyl-L-homocysteine <=> S-adenosyl-L-methionine + zymosterol | intracellular | 2.1.1.41 | LOC100826864 or LOC100834229 | -
farnesyl-diphosphate:farnesyl-diphosphate farnesyltransferase | 2 Farnesyl diphosphate <=> diphosphate(3-) + presqualene diphosphate | intracellular | 2.5.1.-, 2.5.1.103, 2.5.1.21, 2.5.1.96 | LOC100825967 or LOC100831520 | -
R07487 | 5-dehydroavenasterol <=> isofucosterol | intracellular | 1.3.1.21 | LOC100831660 | -
R07482 | cycloeucalenol <=> 24-methylenecycloartanol | intracellular | 1.14.13.72 | LOC100830279 or LOC100832062 | -